Pathway: Degradation of flavonoids - Pseudonocardia sp. EC080619-01
KEGG pathway pecq00946
Organism: Pseudonocardia sp. EC080619-01 (Prokaryotes > Bacteria > Actinomycetota > Pseudonocardia)
Derived from the reference map by orthology, which does not show that the pathway is active here.
Class: Metabolism > Biosynthesis of other secondary metabolites

Reactions
* Daidzin => Daidzein. Daidzin + H2O <=> Daidzein + beta-D-Glucose (R13051, EC 3.2.1.21). Catalysed by beta-glucosidase: AD017_21835.
* Genistin => Genistein. Genistin + H2O <=> Genistein + beta-D-Glucose (R13052, EC 3.2.1.21). Catalysed by beta-glucosidase: AD017_21835.
* Isoquercitrin => Quercetin. Isoquercitrin + H2O <=> Quercetin + beta-D-Glucose (R13065, EC 3.2.1.21). Catalysed by beta-glucosidase: AD017_21835.
* Naringenin 7-O-beta-D-glucoside => Naringenin. Naringenin 7-O-beta-D-glucoside + H2O <=> Naringenin + beta-D-Glucose (R13081, EC 3.2.1.21). Catalysed by beta-glucosidase: AD017_21835.
